Selenocysteinyl-tRNA(Sec) biosynthesis in Paenibacillus flagellatus

Class: Aminoacyl-tRNA biosynthesis. Proteins placed by automatic annotation (unreviewed entries).

Sub-pathway: L-seryl-tRNA(Sec) from L-serine and tRNA(Sec)
Step 1 of 1: serine--tRNA ligase (EC 6.1.1.11). Genes: serS (DLM86_25755, A0A2V5K0F0)
  tRNA(Ser) + L-serine + ATP = L-seryl-tRNA(Ser) + AMP + diphosphate + H(+) [RHEA:12292]
  tRNA(Sec) + L-serine + ATP = L-seryl-tRNA(Sec) + AMP + diphosphate + H(+) [RHEA:42580]
